Glycerolipid metabolism in Anaerostipes rhamnosivorans
Subsystem of 1229621.4 (emmamglass/ProbioticsAndWomensHealth), a genome-scale metabolic model of Anaerostipes rhamnosivorans. It holds 8 reactions and 17 genes.
The model file names no subsystems; reactions are grouped by the subsystem or pathway that their identifiers have in BiGG, VMH, KEGG or MetaCyc, so a group may be only a fragment of its pathway.
The model names genes by KEGG entries, such as arf:AR1Y2_0514. These are probably homologs, not this organism's own genes.

reaction | equation | compartment | EC | gene rule | PMID
rxn02235_c: propane-1,3-diol:NAD+ 1-oxidoreductase | 1,3-Propanediol + NAD ⇌ 3-Hydroxypropanal + NADH + H+ | cytosol | 1.1.1.202 | arf:AR1Y2_0514 or bce:BC2176 | -
rxn32139_c: D-Glyceraldehyde:Nad+ Oxidoreductase | H2O + NAD + D-Glyceraldehyde → NADH + 2 H+ + Glycerate | cytosol | 1.2.1.3 | arf:AR1Y2_1835 | -
rxn06850_c: Phosphatidylglycerol:Membrane-Derived-Oligosaccharide-D-Glucose Glycerophosphotransferase | Diglucosyl-diacylglycerol + Phosphatidylglycerol ⇌ Glycerophosphoglycoglycerolipid + 1,2-Diacyl-sn-glycerol | cytosol | 2.7.8.20 | bsj:UP17_23895 or ccl:Clocl_1218 or ppe:PEPE_0604 | -
rxn06139_c: ATP:1,2-diacylglycerol 3-phosphotransferase | 1,2-Diacyl-sn-glycerol + ATP ⇌ 1,2-diacyl-sn-glycerol 3-phosphate + ADP + H+ | cytosol | 2.7.1.107 | bcoh:BC6307_19020 or apr:Apre_0330 or arf:AR1Y2_0574 or tdf:H9L22_12885 | -
rxn06145_c: Acyl-Coa:1,2-Diacyl-Sn-Glycerol O-Acyltransferase | Triglyceride + CoA ⇌ Acyl-CoA + 1,2-Diacyl-sn-glycerol | cytosol | 2.3.1.20 | scb:SCAB_78951 or blin:BLSMQ_1071 | -
rxn15667_c: Monoacylglycerol Acylhydrolase | Glyceride + H2O ⇌ Carboxylic acid + H+ + Glycerol | cytosol | 3.1.1.23, 3.1.1.79 | sdo:SD1155_03255 or dsy:DSY0424 | -
rxn00615_c: ATP:glycerol 3-phosphotransferase | Glycerol + ATP ⇌ ADP + H+ + Glycerol-3-phosphate | cytosol | 2.7.1.30 | arf:AR1Y2_0539 | -
rxn00762_c: Glycerol:Nad+ 2-Oxidoreductase | NAD + Glycerol ⇌ NADH + H+ + Glycerone | cytosol | 1.1.1.6 | arf:AR1Y2_0177 or arf:AR1Y2_0234 | -